# Folate transport and metabolism - Pseudomonas nunensis
KEGG pathway pnb04981
Organism: Pseudomonas nunensis (Prokaryotes > Bacteria > other Gammaproteobacteria > Pseudomonas)
Genes are placed on KEGG's reference pathway by orthology. The organism may not use every step.
Only part of this genome's gene assignments is listed here.
Class: Organismal Systems > Digestive system

Genes:
* NK667_29280: dihydrofolate reductase [K00287; EC 1.5.1.3]
* metH (NK667_13145): 5-methyltetrahydrofolate--homocysteine methyltransferase [K00548; EC 2.1.1.13]
* NK667_29175: thymidylate synthase [K00560; EC 2.1.1.45]
* NK667_30040: serine hydroxymethyltransferase [K00600; EC 2.1.2.1]
* NK667_32030: serine hydroxymethyltransferase [K00600; EC 2.1.2.1]
